MapMan bin: Protein modification > glycosylation > N-linked glycosylation > complex N-glycan maturation > class-I glucosidase I
Species: Musa acuminata
Database: MapMan bin assignment (PLAZA 5.0)
Identifier: 18.1.1.6.1
Parent bin: Protein modification > glycosylation > N-linked glycosylation > complex N-glycan maturation

Genes assigned to this bin (1):
- Ma06_g13790
